Organism: Oryza sativa ssp. japonica
Source: MapMan bin assignment (PLAZA 5.0)

Genes assigned to this bin (3):
- LOC4333184 (uncharacterized LOC4333184)
- Os11g0406945
- LOC4324375 (uncharacterized isomerase BH0283)

MapMan bin: Amino acid metabolism > amino acid racemization > PLP-independent amino acid racemase
Identifier: 4.3.2
Parent bin: Amino acid metabolism > amino acid racemization
